Organism: Oryza sativa Japonica Group
Source: MapMan bin assignment (MapMan store resource 541)

Genes assigned to this bin (3):
- LOC4331662 (small ribosomal subunit protein uS4y)
- LOC4350869 (small ribosomal subunit protein uS4y)
- LOC_Os03g26229

MapMan bin: Protein biosynthesis > ribosome biogenesis > small ribosomal subunit (SSU) > SSU proteome > component uS4
Identifier: 17.1.3.1.5
Parent bin: Protein biosynthesis > ribosome biogenesis > small ribosomal subunit (SSU) > SSU proteome
